Cell division > cytokinesis > preprophase microtubule organization > TON1-TRM-PP2A (TTP) preprophase band formation complex > PP2A-phosphatase subcomplex > scaffold component
Oryza sativa Japonica Group, MapMan bin assignment (MapMan store resource 541)

Identifier: 13.4.1.2.3.2
Parent bin: Cell division > cytokinesis > preprophase microtubule organization > TON1-TRM-PP2A (TTP) preprophase band formation complex > PP2A-phosphatase subcomplex

Genes assigned to this bin (1):
- LOC4346507 (serine/threonine-protein phosphatase 2A 65 kDa regulatory subunit A)
